Organism: Cellulosilyticum lentocellum DSM 5427, genome GCF_000178835.2 (Clostridia); 1 of 5 orthologous groups of one pathway present.

- Lpd, Dihydrolipoyl dehydrogenase (COG1249; EC 1.8.1.4): CLOLE_RS10015 (WP_013656991.1, 644 aa)
  N(6)-[(R)-dihydrolipoyl]-L-lysyl-[protein] + NAD(+) = N(6)-[(R)-lipoyl]-L-lysyl-[protein] + NADH + H(+)
Not found in this genome: GcvP1 (COG0403), GcvP2 (COG1003), GcvT (COG0404), GcvH (COG0509)

Pathway or system: Glycine cleavage.
